Threonine biosynthesis in Actinosynnema mirum DSM 43827

Genome GCF_000023245.1 (Actinomycetota); 3 of 3 orthologous groups present.

- ThrB, Homoserine kinase (COG0083; EC 2.7.1.39): AMIR_RS30510 (WP_015804845.1, 295 aa)
  L-homoserine + ATP = O-phospho-L-homoserine + ADP + H(+)
- SrkA, Homoserine kinase (COG2334; EC 2.7.1.39): AMIR_RS04175 (WP_118945366.1, 265 aa), AMIR_RS04955 (WP_049796738.1, 278 aa), AMIR_RS05540 (WP_143760645.1, 306 aa), AMIR_RS17530 (WP_015802295.1, 316 aa)
  L-homoserine + ATP = O-phospho-L-homoserine + ADP + H(+)
- ThrC, Threonine synthase (COG0498; EC 4.2.3.1): AMIR_RS06035 (WP_015800047.1, 421 aa), AMIR_RS30515 (WP_015804846.1, 358 aa)
  O-phospho-L-homoserine + H2O = L-threonine + phosphate
